Organism: Tarenaya hassleriana
Source: MapMan bin assignment (PLAZA 5.0)

Genes assigned to this bin (1):
- THA.LOC104801056

MapMan bin: Coenzyme metabolism > chlorophyll metabolism > chlorophyll catabolism > 7-hydroxymethyl chlorophyll(ide) a reductase (HCAR)
Identifier: 7.13.2.3
Parent bin: Coenzyme metabolism > chlorophyll metabolism > chlorophyll catabolism
